Organism: Bacteroides graminisolvens DSM 19988 = JCM 15093. Proteins placed by automatic annotation (unreviewed entries).

Sub-pathway: CTP from cytidine
Step 1 of 3: uridine/cytidine kinase (EC 2.7.1.48). Genes: JCM15093_2190 (A0A069D9R2)
  cytidine + ATP = CMP + ADP + H(+) [RHEA:24674]
  uridine + ATP = UMP + ADP + H(+) [RHEA:16825]

Pathway: CTP biosynthesis via salvage pathway (pyrimidine metabolism) in Bacteroides graminisolvens DSM 19988 = JCM 15093.
